# Inositol phosphate metabolism - Listeria seeligeri
KEGG pathway lsg00562
Organism: Listeria seeligeri (Prokaryotes > Bacteria > Bacilli > Listeria)
The steps and any description are KEGG's general ones. This genome's genes are matched to them by orthology.
Class: Metabolism > Carbohydrate metabolism

Reactions
  1D-myo-Inositol 3-phosphate => myo-Inositol. 1D-myo-Inositol 3-phosphate + H2O <=> myo-Inositol + Orthophosphate (R01187, EC 3.1.3.25). Catalysed by myo-inositol-1(or 4)-monophosphatase: lse_0956.
  1-Phosphatidyl-D-myo-inositol => Inositol 1-phosphate. 1-Phosphatidyl-D-myo-inositol + H2O <=> Inositol 1-phosphate + 1,2-Diacyl-sn-glycerol (R03332, EC 3.1.4.3, 4.6.1.13). Catalysed by phospholipase C: plcB (lse_0189); 1-phosphatidylinositol phosphodiesterase: plcA (lse_0182).
  Inositol 1-phosphate => myo-Inositol. Inositol 1-phosphate + H2O <=> myo-Inositol + Orthophosphate (R01185, EC 3.1.3.25). Catalysed by myo-inositol-1(or 4)-monophosphatase: lse_0956.
  3D-3,5/4-Trihydroxycyclohexane-1,2-dione => 5-Deoxy-D-glucuronate. 3D-3,5/4-Trihydroxycyclohexane-1,2-dione + H2O <=> 5-Deoxy-D-glucuronate (R08603, EC 3.7.1.22). Catalysed by 3D-(3,5/4)-trihydroxycyclohexane-1,2-dione acylhydrolase (decyclizing): iolD (lse_0332).
  5-Deoxy-D-glucuronate <=> 2-Deoxy-5-keto-D-gluconic acid (R08503, EC 5.3.1.30). Catalysed by 5-deoxy-glucuronate isomerase: iolB (lse_0330).
  2-Deoxy-5-keto-D-gluconic acid => 2-Deoxy-5-keto-D-gluconic acid 6-phosphate. 2-Deoxy-5-keto-D-gluconic acid + ATP <=> 2-Deoxy-5-keto-D-gluconic acid 6-phosphate + ADP (R05661, EC 2.7.1.92). Catalysed by 5-dehydro-2-deoxygluconokinase: iolC (lse_0331).
  2-Deoxy-5-keto-D-gluconic acid 6-phosphate => Glycerone phosphate + 3-Oxopropanoate. 2-Deoxy-5-keto-D-gluconic acid 6-phosphate <=> 3-Oxopropanoate + Glycerone phosphate (R05378, EC 4.1.2.29). Catalysed by 6-phospho-5-dehydro-2-deoxy-D-gluconate aldolase: fbaA (lse_2462).
  3-Oxopropanoate => Acetyl-CoA. 3-Oxopropanoate + CoA + NAD+ <=> Acetyl-CoA + CO2 + NADH + H+ (R00705, EC 1.2.1.18, 1.2.1.27). Catalysed by malonate-semialdehyde dehydrogenase (acetylating) / methylmalonate-semialdehyde dehydrogenase: iolA (lse_0329).
  3-Oxopropanoate => Acetyl-CoA. 3-Oxopropanoate + CoA + NADP+ <=> Acetyl-CoA + CO2 + NADPH + H+ (R00706, EC 1.2.1.18). Catalysed by malonate-semialdehyde dehydrogenase (acetylating) / methylmalonate-semialdehyde dehydrogenase: iolA.
  Glycerone phosphate => D-Glyceraldehyde 3-phosphate. D-Glyceraldehyde 3-phosphate <=> Glycerone phosphate (R01015, EC 5.3.1.1). Catalysed by triosephosphate isomerase (TIM): tpiA (lse_0296), tpi (lse_2356).
  myo-Inositol 4-phosphate => myo-Inositol. myo-Inositol 4-phosphate + H2O <=> myo-Inositol + Orthophosphate (R01186, EC 3.1.3.25). Catalysed by myo-inositol-1(or 4)-monophosphatase: lse_0956.
  D-Glucose 6-phosphate <=> 1D-myo-Inositol 3-phosphate (R07324, EC 5.5.1.4). Catalysed by myo-inositol-1-phosphate synthase: lse_1136.
